Clusters of the STRING functional association network
Organism: Oryctolagus cuniculus

Mixed, incl. BNIP3, and Primary dendrite: BNIP3, MAP1A, BNIP3L, BCL2L13, PGAM5, FUNDC1, BCL2
TNF receptor superfamily (TNFSF) members mediating non-canonical NF-kB pathway, and TNFs bind their physiological receptors: LTBR, TNFRSF17, TNFRSF11A, LTA, LTB, TNFSF8, TNFRSF11B, TNFSF15, TNLG7A, G1T4W9_RABIT, TNFRSF8, TNFSF11, TNFRSF25, TNFRSF12A, TNFSF13, TNFRSF13B, TNFSF12, TNFRSF21, TNFSF14
TNF receptor superfamily (TNFSF) members mediating non-canonical NF-kB pathway, and Tumor necrosis factor receptor 13C/17: LTBR, TNFRSF17, TNFRSF11A, LTA, LTB, TNFRSF11B, TNLG7A, G1T4W9_RABIT, TNFSF11, TNFRSF12A, TNFSF13, TNFRSF13B, TNFSF12, TNFSF14
TNF receptor superfamily (TNFSF) members mediating non-canonical NF-kB pathway: LTBR, TNFRSF11A, LTA, LTB, TNFRSF11B, TNFSF11, TNFSF14
Tumor necrosis factor receptor 13C/17, and Positive regulation of germinal center formation: TNFRSF17, TNLG7A, G1T4W9_RABIT, TNFSF13, TNFRSF13B
TNFR/NGFR cysteine-rich region, and Tumour necrosis factor: TNFSF8, TNFSF15, TNFRSF8, TNFRSF25, TNFRSF21
Mixed, incl. Caspase activation via Dependence Receptors in the absence of ligand, and Gamma-delta T cell activation: IGDCC3, MEGF10, TYRO3, APPL1, MAP3K21, FAM189A1, MFGE8, FNDC1, LNX2, JAML, PEA15, MGAT5B, MERTK, LOC100341932, APPL2, TULP1, PDZRN3, PTPRK, CXADR, GULP1, C19orf85
Mixed, incl. DCC-interacting protein 13-alpha/beta, and Gamma-delta T cell activation: IGDCC3, APPL1, FNDC1, LNX2, JAML, PEA15, MGAT5B, LOC100341932, APPL2, CXADR, C19orf85
DCC-interacting protein 13-alpha/beta, and Death effector domain: IGDCC3, APPL1, FNDC1, PEA15, APPL2
Mixed, incl. Vagina development, and Skeletal muscle satellite cell activation: MEGF10, TYRO3, MFGE8, MERTK, TULP1, GULP1
Mixed, incl. Tetraspanin/Peripherin, and Lysosome-associated membrane glycoprotein, conserved site: PTGFRN, CD82, TSPAN2, EEA1, ALCAM, TSPAN15, CD53, SDCBP, G1TCD9_RABIT, G1TIJ0_RABIT, G1TLQ5_RABIT, FCER2, CD63, LAMP1, TSPAN16, SDCBP2, CR2, PROM1, CD19, LAMP2, TSPAN12, CD6, CD9, TSPAN31, CD37, TSPAN5, ENSOCUP00000049429
Tetraspanin/Peripherin, and Lysosome-associated membrane glycoprotein, conserved site: PTGFRN, CD82, TSPAN2, EEA1, TSPAN15, CD53, SDCBP, G1TCD9_RABIT, G1TLQ5_RABIT, FCER2, CD63, LAMP1, TSPAN16, CR2, CD19, LAMP2, TSPAN12, CD9, TSPAN31, CD37, TSPAN5
Mixed, incl. Tetraspanin, conserved site, and Lysosome-associated membrane glycoprotein, conserved site: PTGFRN, CD82, EEA1, CD53, SDCBP, G1TLQ5_RABIT, FCER2, CD63, LAMP1, CR2, CD19, LAMP2, CD9, CD37
Mixed, incl. Lysosome-associated membrane glycoprotein, conserved site, and Myoblast fusion involved in skeletal muscle regeneration: PTGFRN, EEA1, SDCBP, CD63, LAMP1, LAMP2, CD9
Tetraspanin, conserved site, and IgE binding: CD82, CD53, G1TLQ5_RABIT, FCER2, CR2, CD19, CD37
Tetraspanin/Peripherin: TSPAN2, TSPAN15, TSPAN16, TSPAN12, TSPAN31, TSPAN5
Mixed, incl. C-type lectin-like, and GPVI-mediated activation cascade: P2RY13, G1SGG8_RABIT, SALL1, MRC1, EGFLAM, VSIG4, FCRL1, RIN3, PDPN, TREML1, TREML2, MILR1, TNN, CLEC14A, MS4A6A, CLEC4E, CLEC5A, MS4A4A, IRF5, CLEC4A, MBD6, CLEC4D, LY75, CD302, BIN1, MFAP4, SVEP1, CD300LF, CLEC1B, CLEC1A, CLEC7A, ITGAX, G1TDU5_RABIT, CASS4, MRC2, LOC100349504, LGALS1, CST7, LOC103346273, TYROBP, TMEM119, GPR141, G1U7R8_RABIT, LOC103349040, CLEC12A, SPPL2A, FCER1G, ENSOCUP00000033473, ENSOCUP00000037268, ENSOCUP00000037786, ENSOCUP00000038426, CD300A, ENSOCUP00000038976, GPNMB, LOC100348748, MPIG6B
Mixed, incl. C-type lectin-like, and GPVI-mediated activation cascade: P2RY13, G1SGG8_RABIT, SALL1, MRC1, EGFLAM, FCRL1, PDPN, TREML1, TREML2, MILR1, TNN, CLEC14A, CLEC4E, CLEC5A, CLEC4A, MBD6, CLEC4D, LY75, CD302, MFAP4, SVEP1, CD300LF, CLEC1B, CLEC1A, CLEC7A, ITGAX, G1TDU5_RABIT, MRC2, LOC100349504, LGALS1, CST7, LOC103346273, TYROBP, TMEM119, G1U7R8_RABIT, LOC103349040, CLEC12A, FCER1G, ENSOCUP00000037268, ENSOCUP00000037786, ENSOCUP00000038426, CD300A, ENSOCUP00000038976, GPNMB, LOC100348748, MPIG6B
Mixed, incl. GPVI-mediated activation cascade, and Antifungal innate immune response: P2RY13, SALL1, PDPN, TREML1, TREML2, CLEC14A, CLEC4E, CLEC5A, CLEC4A, CLEC4D, CLEC1B, CLEC1A, CLEC7A, ITGAX, LOC100349504, LGALS1, CST7, TYROBP, TMEM119, G1U7R8_RABIT, LOC103349040, CLEC12A, FCER1G, ENSOCUP00000037268, GPNMB, LOC100348748, MPIG6B
Mixed, incl. Dectin-2 family, and Endomucin: CLEC14A, CLEC4E, CLEC5A, CLEC4A, CLEC4D, CLEC1B, LOC103349040, CLEC12A, FCER1G, ENSOCUP00000037268
Dectin-2 family: CLEC4E, CLEC4A, CLEC4D, CLEC12A, FCER1G
Mixed, incl. Regulation of macrophage fusion, and Ureteric bud invasion: P2RY13, SALL1, TREML1, TREML2, CLEC7A, ITGAX, LOC100349504, CST7, TYROBP, TMEM119, LOC100348748
Mixed, incl. Ureteric bud invasion, and (1->3)-beta-D-glucan binding: SALL1, CLEC7A, ITGAX, CST7, TMEM119
Regulation of macrophage fusion, and Neutrophil-mediated killing of gram-negative bacterium: TREML1, TREML2, LOC100349504, TYROBP, LOC100348748
Mixed, incl. Negative regulation of mast cell activation, and Fibronectin type II domain: G1SGG8_RABIT, MRC1, EGFLAM, FCRL1, MILR1, TNN, MBD6, LY75, CD302, MFAP4, SVEP1, CD300LF, G1TDU5_RABIT, MRC2, LOC103346273, ENSOCUP00000037786, ENSOCUP00000038426, CD300A, ENSOCUP00000038976
Mixed, incl. Negative regulation of MyD88-dependent toll-like receptor signaling pathway, and Tenascin, EGF-like domain: EGFLAM, FCRL1, MILR1, TNN, MBD6, MFAP4, SVEP1, CD300LF, LOC103346273, ENSOCUP00000037786, ENSOCUP00000038426, CD300A, ENSOCUP00000038976
Mixed, incl. Tenascin, EGF-like domain, and HYR domain: EGFLAM, TNN, MFAP4, SVEP1, ENSOCUP00000038426, ENSOCUP00000038976
Mixed, incl. Lipid tube assembly, and G-protein coupled receptor 183-like: RIN3, MS4A6A, BIN1, CASS4, GPR141, SPPL2A
Ephrin receptor signaling pathway, and Sema domain: EPHA7, PLXNB1, SEMA3B, SEMA6C, SEMA4C, PLXNA2, PLXNA1, EPHB1, SEMA5A, EFNA1, NRP1, EPHA4, EPHB6, KIRREL2, SEMA6D, SEMA3G, NRP2, FARP2, EPHA3, SEMA3F, SEMA3A, EPHB3, SEMA4D, PLXND1, EPHB2, EPHA8, EFNA5, PLXNB3, PLXNC1, EPHA5, EPHA2, G1TMG5_RABIT, G1TXV5_RABIT, RND1, G1U9C3_RABIT, EPHA6, NETO1, EFNB3, PLXNA4, ENSOCUP00000030490, EPHA1, SEMA7A, EPHB4, SEMA6A, EFNB1, SEMA4A, EFNA4, ENSOCUP00000039661, PLXNA3, EFNA3, SEMA3C, EFNB2
Sema domain, and Neuropilin: PLXNB1, SEMA3B, SEMA6C, SEMA4C, PLXNA2, PLXNA1, SEMA5A, NRP1, SEMA6D, SEMA3G, NRP2, FARP2, SEMA3F, SEMA3A, SEMA4D, PLXND1, PLXNB3, PLXNC1, RND1, NETO1, PLXNA4, SEMA7A, SEMA6A, SEMA4A, PLXNA3, SEMA3C
Sema domain: PLXNB1, SEMA3B, SEMA6C, SEMA4C, PLXNA2, PLXNA1, SEMA5A, NRP1, SEMA6D, NRP2, FARP2, SEMA3F, SEMA3A, SEMA4D, PLXND1, PLXNB3, RND1, PLXNA4, SEMA6A, SEMA4A, PLXNA3
Semaphorin-plexin signaling pathway involved in neuron projection guidance, and Semaphorin: SEMA3B, SEMA6C, PLXNA2, PLXNA1, NRP1, SEMA6D, NRP2, SEMA3F, SEMA3A, RND1, PLXNA4, SEMA6A, PLXNA3
SEMA3A-Plexin repulsion signaling by inhibiting Integrin adhesion: PLXNA2, NRP1, SEMA3A, RND1, PLXNA4, PLXNA3
Positive regulation of inhibitory synapse assembly, and Plexin, TIG domain 1: PLXNB1, SEMA4C, SEMA4D, PLXND1, SEMA4A
Ephrin receptor, transmembrane domain, and Ephrin: EPHA7, EPHB1, EFNA1, EPHA4, EPHB6, KIRREL2, EPHA3, EPHB3, EPHB2, EPHA8, EFNA5, EPHA5, EPHA2, G1U9C3_RABIT, EPHA6, EFNB3, ENSOCUP00000030490, EPHA1, EPHB4, EFNB1, EFNA4, EFNA3, EFNB2
Ephrin receptor type-A /type-B, and Ephrin: EPHA7, EPHB1, EFNA1, EPHA4, EPHB6, EPHA3, EPHB3, EPHB2, EFNA5, EPHA2, EFNB3, EPHA1, EPHB4, EFNB1, EFNA4, EFNA3, EFNB2
Ephrin, and Ephrin receptor type-A /type-B: EPHB1, EFNA1, EPHB6, EPHB2, EPHA2, EFNB3, EPHA1, EPHB4, EFNB1, EFNA3, EFNB2
Notochord formation, and Ephrin-A ectodomain: EFNA1, EPHA2, EPHA1, EPHB4, EFNA3
Netrin-1 signaling, and Signaling by ROBO receptors: RGMB, RGMA, IGDCC4, UNC5A, ROBO1, ROBO3, SLIT1, ROBO2, DRAXIN, UNC5B, SRGAP1, DSCAML1, SRGAP2, NELL2, NTN1, FLRT2, NTN3, G1U2H9_RABIT, UNC5C, ROBO4, UNC5D, SLIT2, NEO1, DCC, NTN4, SLIT3, NTN5
Netrin-1 signaling, and Hippocampal neuron apoptotic process: RGMB, RGMA, IGDCC4, UNC5A, DRAXIN, UNC5B, DSCAML1, NTN1, FLRT2, NTN3, UNC5C, UNC5D, NEO1, DCC, NTN4, NTN5
